Organism: Durio zibethinus
Source: MapMan bin assignment (PLAZA 5.0)

Genes assigned to this bin (4):
Duzib041G0358, Duzib068G0787, Duzib084G0793, Duzib205G0561

MapMan bin: Solute transport > carrier-mediated transport > MPC pyruvate carrier complex > component MPC1
Identifier: 24.2.22.1
Parent bin: Solute transport > carrier-mediated transport > MPC pyruvate carrier complex
